MapMan bin: Redox homeostasis > thiol-based redox regulation > thioredoxin reductase activities > NADPH-dependent thioredoxin reductase
Species: Zoysia japonica ssp. nagirizaki
Database: MapMan bin assignment (PLAZA 5.0)
Identifier: 10.4.1.1
Parent bin: Redox homeostasis > thiol-based redox regulation > thioredoxin reductase activities

Genes assigned to this bin (4):
- Zjn_sc00001.1.g01830.1.sm.mkhc
- Zjn_sc00022.1.g03340.1.sm.mkhc
- Zjn_sc00035.1.g01930.1.sm.mkhc
- Zjn_sc00044.1.g03890.1.sm.mkhc
